Purine metabolism - Corynebacterium diphtheriae HC03
KEGG pathway cdr00230
Organism: Corynebacterium diphtheriae HC03 (Prokaryotes > Bacteria > Actinomycetota > Corynebacterium)
The steps and any description are KEGG's general ones. This genome's genes are matched to them by orthology.
Class: Metabolism > Nucleotide metabolism

## De novo purine biosynthesis, PRPP + glutamine => IMP (module M00048, complete in this genome)
(1) 5-Phospho-alpha-D-ribose 1-diphosphate + L-Glutamine => 5-Phosphoribosylamine. 5-Phosphoribosylamine + Diphosphate + L-Glutamate <=> L-Glutamine + 5-Phospho-alpha-D-ribose 1-diphosphate + H2O (R01072, EC 2.4.2.14). Catalysed by amidophosphoribosyltransferase: purF (CDHC03_1801).
(2) 5-Phosphoribosylamine => 5'-Phosphoribosylglycinamide. ATP + 5-Phosphoribosylamine + Glycine <=> ADP + Orthophosphate + 5'-Phosphoribosylglycinamide (R04144, EC 6.3.4.13). Catalysed by phosphoribosylamine---glycine ligase: purD (CDHC03_1814).
(3) 5'-Phosphoribosylglycinamide => 5'-Phosphoribosyl-N-formylglycinamide. 10-Formyltetrahydrofolate + 5'-Phosphoribosylglycinamide <=> Tetrahydrofolate + 5'-Phosphoribosyl-N-formylglycinamide (R04325, EC 2.1.2.2). Catalysed by phosphoribosylglycinamide formyltransferase 1: purN (CDHC03_0751). Alternatively: Formate + ATP + 5'-Phosphoribosylglycinamide <=> ADP + Orthophosphate + 5'-Phosphoribosyl-N-formylglycinamide (R06974, EC 6.3.1.21). Catalysed by phosphoribosylglycinamide formyltransferase 2: purT (CDHC03_1938).
(4) 5'-Phosphoribosyl-N-formylglycinamide => 2-(Formamido)-N1-(5'-phosphoribosyl)acetamidine. ATP + 5'-Phosphoribosyl-N-formylglycinamide + L-Glutamine + H2O <=> ADP + Orthophosphate + 2-(Formamido)-N1-(5'-phosphoribosyl)acetamidine + L-Glutamate (R04463, EC 6.3.5.3). Catalysed by phosphoribosylformylglycinamidine synthase: purL (CDHC03_2023).
(5) 2-(Formamido)-N1-(5'-phosphoribosyl)acetamidine => Aminoimidazole ribotide. ATP + 2-(Formamido)-N1-(5'-phosphoribosyl)acetamidine <=> ADP + Orthophosphate + Aminoimidazole ribotide (R04208, EC 6.3.3.1). Catalysed by phosphoribosylformylglycinamidine cyclo-ligase: purM (CDHC03_1800).
(6) Aminoimidazole ribotide => 5-Carboxyamino-1-(5-phospho-D-ribosyl)imidazole. ATP + Aminoimidazole ribotide + HCO3- <=> ADP + Orthophosphate + 5-Carboxyamino-1-(5-phospho-D-ribosyl)imidazole (R07404, EC 6.3.4.18). Catalysed by 5-(carboxyamino)imidazole ribonucleotide synthase: purK (CDHC03_0587).
(7) 5-Carboxyamino-1-(5-phospho-D-ribosyl)imidazole <=> 1-(5-Phospho-D-ribosyl)-5-amino-4-imidazolecarboxylate (R07405, EC 5.4.99.18). Catalysed by 5-(carboxyamino)imidazole ribonucleotide mutase: purE (CDHC03_0588).
(8) 1-(5-Phospho-D-ribosyl)-5-amino-4-imidazolecarboxylate <=> 1-(5'-Phosphoribosyl)-5-amino-4-(N-succinocarboxamide)-imidazole. ATP + 1-(5-Phospho-D-ribosyl)-5-amino-4-imidazolecarboxylate + L-Aspartate <=> ADP + Orthophosphate + 1-(5'-Phosphoribosyl)-5-amino-4-(N-succinocarboxamide)-imidazole (R04591, EC 6.3.2.6). Catalysed by phosphoribosylaminoimidazole-succinocarboxamide synthase: purC (CDHC03_1809).
(9) 1-(5'-Phosphoribosyl)-5-amino-4-(N-succinocarboxamide)-imidazole <=> 1-(5'-Phosphoribosyl)-5-amino-4-imidazolecarboxamide. 1-(5'-Phosphoribosyl)-5-amino-4-(N-succinocarboxamide)-imidazole <=> Fumarate + 1-(5'-Phosphoribosyl)-5-amino-4-imidazolecarboxamide (R04559, EC 4.3.2.2). Catalysed by adenylosuccinate lyase: purB (CDHC03_1810).
(10) 1-(5'-Phosphoribosyl)-5-amino-4-imidazolecarboxamide => 1-(5'-Phosphoribosyl)-5-formamido-4-imidazolecarboxamide. 10-Formyltetrahydrofolate + 1-(5'-Phosphoribosyl)-5-amino-4-imidazolecarboxamide <=> Tetrahydrofolate + 1-(5'-Phosphoribosyl)-5-formamido-4-imidazolecarboxamide (R04560, EC 2.1.2.3). Catalysed by phosphoribosylaminoimidazolecarboxamide formyltransferase / IMP cyclohydrolase: purH (CDHC03_0752).
(11) 1-(5'-Phosphoribosyl)-5-formamido-4-imidazolecarboxamide <=> IMP. IMP + H2O <=> 1-(5'-Phosphoribosyl)-5-formamido-4-imidazolecarboxamide (R01127, EC 3.5.4.10). Catalysed by phosphoribosylaminoimidazolecarboxamide formyltransferase / IMP cyclohydrolase: purH.

## Guanine ribonucleotide biosynthesis, IMP => GDP,GTP (module M00050, complete in this genome)
(1) IMP => Xanthosine 5'-phosphate. IMP + NAD+ + H2O <=> Xanthosine 5'-phosphate + NADH + H+ (R01130, EC 1.1.1.205). Catalysed by IMP dehydrogenase: guaB (CDHC03_0504), CDHC03_0505.
(2) Xanthosine 5'-phosphate => GMP. ATP + Xanthosine 5'-phosphate + Ammonia <=> AMP + Diphosphate + GMP (R01230, EC 6.3.5.2). Catalysed by GMP synthase (glutamine-hydrolysing): guaA (CDHC03_0518), CDHC03_1189. Alternatively: ATP + Xanthosine 5'-phosphate + L-Glutamine + H2O <=> AMP + Diphosphate + GMP + L-Glutamate (R01231, EC 6.3.5.2). Catalysed by GMP synthase (glutamine-hydrolysing): guaA, CDHC03_1189.
(3) GMP <=> GDP. ATP + GMP <=> ADP + GDP (R00332, EC 2.7.4.8). Catalysed by guanylate kinase: gmk (CDHC03_1231).
(4) GDP <=> GTP. ATP + GDP <=> ADP + GTP (R00330, EC 2.7.4.6). Catalysed by nucleoside-diphosphate kinase: ndk (CDHC03_1682).

## Adenine ribonucleotide biosynthesis, IMP => ADP,ATP (module M00049, complete in this genome)
(1) IMP => N6-(1,2-Dicarboxyethyl)-AMP. GTP + IMP + L-Aspartate <=> GDP + Orthophosphate + N6-(1,2-Dicarboxyethyl)-AMP (R01135, EC 6.3.4.4). Catalysed by adenylosuccinate synthase: purA (CDHC03_1944).
(2) N6-(1,2-Dicarboxyethyl)-AMP => AMP. N6-(1,2-Dicarboxyethyl)-AMP <=> Fumarate + AMP (R01083, EC 4.3.2.2). Catalysed by adenylosuccinate lyase: purB.
(3) AMP <=> ADP. ATP + AMP <=> 2 ADP (R00127, EC 2.7.4.3). Catalysed by adenylate kinase: adk (CDHC03_0465).
(4) ADP <=> ATP. ATP + NDP <=> ADP + Nucleoside triphosphate (R00331, EC 2.7.4.6). Catalysed by nucleoside-diphosphate kinase: ndk.

## Deoxyribonucleotide biosynthesis, ADP/GDP/CDP/UDP => dATP/dGTP/dCTP/dUTP (module M00053, complete in this genome)
(1) ADP => dADP. dADP + Thioredoxin disulfide + H2O <=> Thioredoxin + ADP (R02017, EC 1.17.4.1). Catalysed by ribonucleoside-diphosphate reductase alpha chain: nrdE (CDHC03_1753); ribonucleoside-diphosphate reductase beta chain: nrdF1 (CDHC03_1751), nrdF2 (CDHC03_1805).
(2) dADP <=> dATP. ATP + dADP <=> ADP + dATP (R01137, EC 2.7.4.6). Catalysed by nucleoside-diphosphate kinase: ndk.
(3) New starting compound: GDP => dGDP. dGDP + Thioredoxin disulfide + H2O <=> GDP + Thioredoxin (R02019, EC 1.17.4.1). Catalysed by ribonucleoside-diphosphate reductase alpha chain: nrdE; ribonucleoside-diphosphate reductase beta chain: nrdF1, nrdF2.
(4) dGDP <=> dGTP. ATP + dGDP <=> ADP + dGTP (R01857, EC 2.7.4.6). Catalysed by nucleoside-diphosphate kinase: ndk.
(5) New starting compound: CDP => dCDP. dCDP + Thioredoxin disulfide + H2O <=> Thioredoxin + CDP (R02024, EC 1.17.4.1). Catalysed by ribonucleoside-diphosphate reductase alpha chain: nrdE; ribonucleoside-diphosphate reductase beta chain: nrdF1, nrdF2.
(6) dCDP => dCTP. ATP + dCDP <=> ADP + dCTP (R02326, EC 2.7.4.6). Catalysed by nucleoside-diphosphate kinase: ndk.
(7) New starting compound: UDP => dUDP. dUDP + Thioredoxin disulfide + H2O <=> Thioredoxin + UDP (R02018, EC 1.17.4.1). Catalysed by ribonucleoside-diphosphate reductase alpha chain: nrdE; ribonucleoside-diphosphate reductase beta chain: nrdF1, nrdF2.
(8) dUDP => dUTP. ATP + dUDP <=> ADP + dUTP (R02331, EC 2.7.4.6). Catalysed by nucleoside-diphosphate kinase: ndk.

## Adenine ribonucleotide degradation, AMP => Urate (module M00958, partly present)
(1) AMP => IMP. Reaction R00181. No gene is listed for this step.
(2) IMP => Inosine. IMP + H2O <=> Inosine + Orthophosphate (R01126, EC 3.1.3.5). Catalysed by 5'-nucleotidase: CDHC03_1591.
(3) From the substrate of step 1: AMP => Adenosine. AMP + H2O <=> Adenosine + Orthophosphate (R00183, EC 3.1.3.5). Catalysed by 5'-nucleotidase: CDHC03_1591.
(4) Adenosine => Inosine. Adenosine + H2O <=> Inosine + Ammonia (R01560, EC 3.5.4.4). Catalysed by adenosine deaminase: CDHC03_0563; purine-nucleoside/S-methyl-5'-thioadenosine phosphorylase / adenosine deaminase: CDHC03_1506.
(5) Inosine <=> Hypoxanthine. Inosine + Orthophosphate <=> Hypoxanthine + alpha-D-Ribose 1-phosphate (R01863, EC 2.4.2.1). Catalysed by purine-nucleoside phosphorylase: deoD (CDHC03_0204); purine-nucleoside/S-methyl-5'-thioadenosine phosphorylase / adenosine deaminase: CDHC03_1506.
(6) Hypoxanthine => Xanthine. Reaction R01768 or R01769. No gene is listed for this step.
(7) Xanthine => Urate. Reaction R02103 or R02107. No gene is listed for this step.

## Guanine ribonucleotide degradation, GMP => Urate (module M00959, partly present)
(1) GMP => Guanosine. GMP + H2O <=> Guanosine + Orthophosphate (R01227, EC 3.1.3.5). Catalysed by 5'-nucleotidase: CDHC03_1591.
(2) Guanosine <=> Guanine. Guanosine + Orthophosphate <=> Guanine + alpha-D-Ribose 1-phosphate (R02147, EC 2.4.2.1). Catalysed by purine-nucleoside phosphorylase: deoD; purine-nucleoside/S-methyl-5'-thioadenosine phosphorylase / adenosine deaminase: CDHC03_1506.
(3) Guanine => Xanthine. Reaction R01676. No gene is listed for this step.
(4) Xanthine => Urate. Reaction R02103 or R02107. No gene is listed for this step.

## Further reactions
- D-Ribose 5-phosphate => 5-Phospho-alpha-D-ribose 1-diphosphate. ATP + D-Ribose 5-phosphate <=> AMP + 5-Phospho-alpha-D-ribose 1-diphosphate (R01049, EC 2.7.6.1). Catalysed by ribose-phosphate pyrophosphokinase: prsA (CDHC03_0808).
- 1-(5'-Phosphoribosyl)-5-amino-4-imidazolecarboxamide <=> 5-Amino-4-imidazolecarboxyamide. 1-(5'-Phosphoribosyl)-5-amino-4-imidazolecarboxamide + Diphosphate <=> 5-Amino-4-imidazolecarboxyamide + 5-Phospho-alpha-D-ribose 1-diphosphate (R04378, EC 2.4.2.7). Catalysed by adenine phosphoribosyltransferase: apt (CDHC03_1275).
- Hypoxanthine => IMP. IMP + Diphosphate <=> Hypoxanthine + 5-Phospho-alpha-D-ribose 1-diphosphate (R01132, EC 2.4.2.8). Catalysed by hypoxanthine phosphoribosyltransferase: hpt (CDHC03_1877).
- Adenine <=> Deoxyadenosine. Deoxyadenosine + Orthophosphate <=> Adenine + 2-Deoxy-D-ribose 1-phosphate (R02557, EC 2.4.2.1). Catalysed by purine-nucleoside phosphorylase: deoD.
- dAMP <=> dADP. ATP + dAMP <=> ADP + dADP (R01547, EC 2.7.4.3). Catalysed by adenylate kinase: adk.
- dAMP <=> Deoxyadenosine. dAMP + H2O <=> Deoxyadenosine + Orthophosphate (R02088, EC 3.1.3.5). Catalysed by 5'-nucleotidase: CDHC03_1591.
- Deoxyadenosine => Deoxyinosine. Deoxyadenosine + H2O <=> Deoxyinosine + Ammonia (R02556, EC 3.5.4.4). Catalysed by adenosine deaminase: CDHC03_0563.
- Deoxyinosine <=> Hypoxanthine. Deoxyinosine + Orthophosphate <=> Hypoxanthine + 2-Deoxy-D-ribose 1-phosphate (R02748, EC 2.4.2.1). Catalysed by purine-nucleoside phosphorylase: deoD.
- AMP <=> Adenine. AMP + Diphosphate <=> Adenine + 5-Phospho-alpha-D-ribose 1-diphosphate (R00190, EC 2.4.2.7). Catalysed by adenine phosphoribosyltransferase: apt.
- Inosine => Hypoxanthine. Inosine + H2O <=> Hypoxanthine + D-Ribose (R01770, EC 3.2.2.1, 3.2.2.2). Catalysed by purine nucleosidase: CDHC03_2229; inosine/uridine nucleosidase: iunH (CDHC03_1654).
- Adenosine => Adenine. Adenosine + H2O <=> Adenine + D-Ribose (R01245, EC 3.2.2.1). Catalysed by purine nucleosidase: CDHC03_2229.
- Adenosine <=> Adenine. Adenosine + Orthophosphate <=> Adenine + alpha-D-Ribose 1-phosphate (R01561, EC 2.4.2.1). Catalysed by purine-nucleoside phosphorylase: deoD; purine-nucleoside/S-methyl-5'-thioadenosine phosphorylase / adenosine deaminase: CDHC03_1506.
- Xanthine => Xanthosine 5'-phosphate. Xanthosine 5'-phosphate + Diphosphate <=> Xanthine + 5-Phospho-alpha-D-ribose 1-diphosphate (R02142, EC 2.4.2.8). Catalysed by hypoxanthine phosphoribosyltransferase: hpt.
- Xanthosine 5'-phosphate => Xanthosine. Xanthosine 5'-phosphate + H2O <=> Xanthosine + Orthophosphate (R02719, EC 3.1.3.5). Catalysed by 5'-nucleotidase: CDHC03_1591.
- Xanthosine => Xanthine. Xanthosine + H2O <=> Xanthine + D-Ribose (R02143, EC 3.2.2.1). Catalysed by purine nucleosidase: CDHC03_2229.
- Xanthosine <=> Xanthine. Xanthosine + Orthophosphate <=> Xanthine + alpha-D-Ribose 1-phosphate (R02297, EC 2.4.2.1). Catalysed by purine-nucleoside phosphorylase: deoD.
- ADP => P1,P4-Bis(5'-adenosyl)tetraphosphate. ADP + ATP <=> Orthophosphate + P1,P4-Bis(5'-adenosyl)tetraphosphate (R00126, EC 2.7.7.53). Catalysed by ATP adenylyltransferase: CDHC03_1308, CDHC03_2194.
- ATP => 3',5'-Cyclic AMP. ATP <=> 3',5'-Cyclic AMP + Diphosphate (R00089, EC 4.6.1.1). Catalysed by adenylate cyclase: cya (CDHC03_0265).
- ATP => dATP. ATP + Formate <=> dATP + CO2 + H2O (R11634, EC 1.1.98.6). Catalysed by ribonucleoside-triphosphate reductase (formate): CDHC03_0389.
- Guanosine => Guanine. Guanosine + H2O <=> Guanine + D-Ribose (R01677, EC 3.2.2.1). Catalysed by purine nucleosidase: CDHC03_2229.
- Guanine => GMP. GMP + Diphosphate <=> Guanine + 5-Phospho-alpha-D-ribose 1-diphosphate (R01229, EC 2.4.2.8). Catalysed by hypoxanthine phosphoribosyltransferase: hpt.
- dGTP => dGMP. dGTP + H2O <=> dGMP + Diphosphate (R01855, EC 3.6.1.-). Catalysed by XTP/dITP diphosphohydrolase: CDHC03_1736.
- dGMP <=> Deoxyguanosine. dGMP + H2O <=> Deoxyguanosine + Orthophosphate (R01968, EC 3.1.3.5). Catalysed by 5'-nucleotidase: CDHC03_1591.
- dGMP <=> dGDP. ATP + dGMP <=> ADP + dGDP (R02090, EC 2.7.4.8). Catalysed by guanylate kinase: gmk.
- N6-Succino-2-amino-2'-deoxyadenylate => dZMP. N6-Succino-2-amino-2'-deoxyadenylate <=> dZMP + Fumarate (R12851, EC 4.3.2.2). Catalysed by adenylosuccinate lyase: purB.
- dZMP => dZDP. dZMP + ATP <=> dZDP + ADP (R12852, EC 2.7.4.8). Catalysed by guanylate kinase: gmk.
- dZDP => dZTP. dZDP + ATP <=> dZTP + ADP (R12853, EC 2.7.4.6). Catalysed by nucleoside-diphosphate kinase: ndk.
- Deoxyguanosine <=> Guanine. Deoxyguanosine + Orthophosphate <=> Guanine + 2-Deoxy-D-ribose 1-phosphate (R01969, EC 2.4.2.1). Catalysed by purine-nucleoside phosphorylase: deoD.
- dGTP => Deoxyguanosine. dGTP + H2O <=> Deoxyguanosine + Triphosphate (R01856, EC 3.1.5.1). Catalysed by dGTPase: dgt (CDHC03_1601).
- GTP => Guanosine 3'-diphosphate 5'-triphosphate. ATP + GTP <=> AMP + Guanosine 3'-diphosphate 5'-triphosphate (R00429, EC 2.7.6.5). Catalysed by GTP diphosphokinase / guanosine-3',5'-bis(diphosphate) 3'-diphosphatase: rel (CDHC03_1274).
- Guanosine 3'-diphosphate 5'-triphosphate <=> Guanosine 3',5'-bis(diphosphate). Guanosine 3'-diphosphate 5'-triphosphate + H2O <=> Guanosine 3',5'-bis(diphosphate) + Orthophosphate (R03409, EC 3.6.1.11, 3.6.1.40). Catalysed by exopolyphosphatase / guanosine-5'-triphosphate,3'-diphosphate pyrophosphatase: ppx2 (CDHC03_0825).
- Guanosine 3',5'-bis(diphosphate) <=> GDP. Guanosine 3',5'-bis(diphosphate) + H2O <=> GDP + Diphosphate (R00336, EC 3.1.7.2). Catalysed by GTP diphosphokinase / guanosine-3',5'-bis(diphosphate) 3'-diphosphatase: rel.
- GTP => 3',5'-Cyclic GMP. GTP <=> 3',5'-Cyclic GMP + Diphosphate (R00434, EC 4.6.1.1). Catalysed by adenylate cyclase: cya.
- GTP => dGTP. GTP + Formate <=> dGTP + CO2 + H2O (R11633, EC 1.1.98.6). Catalysed by ribonucleoside-triphosphate reductase (formate): CDHC03_0389.
- IDP <=> ITP. ATP + IDP <=> ADP + ITP (R00722, EC 2.7.4.6). Catalysed by nucleoside-diphosphate kinase: ndk.
- ITP => IMP. ITP + H2O <=> IMP + Diphosphate (R00720, EC 3.6.1.66). Catalysed by XTP/dITP diphosphohydrolase: CDHC03_1736.
- alpha-D-Ribose 1-phosphate <=> D-Ribose 5-phosphate (R01057, EC 5.4.2.2). Catalysed by phosphoglucomutase: pgm (CDHC03_1765).
- XTP => Xanthosine 5'-phosphate. XTP + H2O <=> Xanthosine 5'-phosphate + Diphosphate (R02720, EC 3.6.1.66). Catalysed by XTP/dITP diphosphohydrolase: CDHC03_1736.
- dIDP <=> dITP. ATP + dIDP <=> ADP + dITP (R03530, EC 2.7.4.6). Catalysed by nucleoside-diphosphate kinase: ndk.
- dITP => 2'-Deoxyinosine 5'-phosphate. dITP + H2O <=> 2'-Deoxyinosine 5'-phosphate + Diphosphate (R03531, EC 3.6.1.66). Catalysed by XTP/dITP diphosphohydrolase: CDHC03_1736.
- Adenylyl sulfate => P1,P4-Bis(5'-adenosyl)tetraphosphate. Adenylyl sulfate + ATP <=> Sulfate + P1,P4-Bis(5'-adenosyl)tetraphosphate (R01618, EC 2.7.7.53). Catalysed by ATP adenylyltransferase: CDHC03_1308, CDHC03_2194.

## Compounds on the reference map, across all species
ATP; ADP; CO2; Ammonia; AMP; GDP; Glycine; DNA; GTP; RNA; Glyoxylate; 3'-Phosphoadenylyl sulfate; Adenosine 3',5'-bisphosphate; Sulfate; L-Glutamine; ITP; Urea; IDP; D-Ribose 5-phosphate; 5-Phospho-alpha-D-ribose 1-diphosphate; IMP; dATP; GMP; Adenine; Carbamoyl phosphate; dADP; Oxalate; Adenosine; Adenylyl sulfate; Guanine; Hypoxanthine; dGTP; HCO3-; Inosine; ADP-ribose; Deoxyguanosine; dAMP; dGDP; dGMP; Urate; Xanthine; Guanosine; Allantoate; Deoxyadenosine; 3',5'-Cyclic AMP; (S)-Ureidoglycolate; alpha-D-Ribose 1-phosphate; Xanthosine 5'-phosphate; XTP; Oxalureate; 3',5'-Cyclic GMP; Guanosine 3',5'-bis(diphosphate); P1,P4-Bis(5'-adenosyl)tetraphosphate; P1,P4-Bis(5'-guanosyl) tetraphosphate; dIDP; dITP; 3'-AMP; Oxamate; Xanthosine; (S)-Ureidoglycine; (R)(-)-Allantoin; (S)-Allantoin; 2',3'-Cyclic AMP; N-Formiminoglycine; 5-Phosphoribosylamine; Aminoimidazole ribotide; Adenosine tetraphosphate; Inosine 5'-tetraphosphate; N6-(1,2-Dicarboxyethyl)-AMP; 5'-Phosphoribosylglycinamide; 5-Amino-4-imidazolecarboxyamide; 5'-Phosphoribosyl-N-formylglycinamide; P1,P4-Bis(5'-xanthosyl) tetraphosphate; Guanosine 3'-diphosphate 5'-triphosphate; 2-(Formamido)-N1-(5'-phosphoribosyl)acetamidine; 1-(5'-Phosphoribosyl)-5-amino-4-imidazolecarboxamide; 1-(5'-Phosphoribosyl)-5-formamido-4-imidazolecarboxamide; 1-(5-Phospho-D-ribosyl)-5-amino-4-imidazolecarboxylate; 1-(5'-Phosphoribosyl)-5-amino-4-(N-succinocarboxamide)-imidazole; 5-Aminoimidazole; Deoxyinosine; Urate-3-ribonucleoside; 5-Ureido-4-imidazole carboxylate; 5-Amino-4-imidazole carboxylate; Acetyl adenylate; Guanosine 3'-phosphate; 2',3'-Cyclic GMP; Imidazolone; 2'-Deoxyinosine 5'-phosphate; P1,P3-Bis(5'-adenosyl) triphosphate; 5'-Benzoylphosphoadenosine; 5'-Butyrylphosphoinosine; 5-Hydroxyisourate; 5-Hydroxy-2-oxo-4-ureido-2,5-dihydro-1H-imidazole-5-carboxylate; 5-Carboxyamino-1-(5-phospho-D-ribosyl)imidazole; N6-Succino-2-amino-2'-deoxyadenylate; dZMP; dZDP; dZTP; 8-Hydroxyadenine; 2,8-Dihydroxyadenine

## Modules complete in this genome
- De novo purine biosynthesis, PRPP + glutamine => IMP (M00048)
- Adenine ribonucleotide biosynthesis, IMP => ADP,ATP (M00049)
- Guanine ribonucleotide biosynthesis, IMP => GDP,GTP (M00050)
- Deoxyribonucleotide biosynthesis, ADP/GDP/CDP/UDP => dATP/dGTP/dCTP/dUTP (M00053)
- PRPP biosynthesis, ribose-5P => PRPP (M00005)

## Related pathways
- Pentose phosphate pathway; Arginine biosynthesis; Alanine, aspartate and glutamate metabolism; Glycine, serine and threonine metabolism; Histidine metabolism; Glyoxylate and dicarboxylate metabolism; Thiamine metabolism; Riboflavin metabolism; Folate biosynthesis
